# Glycine, serine and threonine metabolism - Volvox carteri f. nagariensis
KEGG pathway vcn00260
Organism: Volvox carteri f. nagariensis (Eukaryotes > Plants > Green algae > Chlorophyceae)
The steps and any description are KEGG's general ones. This genome's genes are matched to them by orthology.
Class: Metabolism > Amino acid metabolism

Serine is derived from 3-phospho-D-glycerate, an intermediate of glycolysis, and glycine is derived from serine. Threonine is an essential amino acid, which animals cannot synthesize. In bacteria and plants, threonine is derived from aspartate.

Threonine biosynthesis, aspartate => homoserine => threonine (module M00018, complete in this genome):
1) L-Aspartate => 4-Phospho-L-aspartate. ATP + L-Aspartate <=> ADP + 4-Phospho-L-aspartate (R00480, EC 2.7.2.4). Catalysed by aspartate kinase: VOLCADRAFT_87637; bifunctional aspartokinase / homoserine dehydrogenase 1: ahd1 (VOLCADRAFT_73076).
2) 4-Phospho-L-aspartate => L-Aspartate 4-semialdehyde. L-Aspartate 4-semialdehyde + Orthophosphate + NADP+ <=> 4-Phospho-L-aspartate + NADPH + H+ (R02291, EC 1.2.1.11). Catalysed by aspartate-semialdehyde dehydrogenase: VOLCADRAFT_121504.
3) L-Aspartate 4-semialdehyde <=> L-Homoserine. L-Homoserine + NAD+ <=> L-Aspartate 4-semialdehyde + NADH + H+ (R01773, EC 1.1.1.3). Catalysed by homoserine dehydrogenase: VOLCADRAFT_31472; bifunctional aspartokinase / homoserine dehydrogenase 1: ahd1. Alternatively: L-Homoserine + NADP+ <=> L-Aspartate 4-semialdehyde + NADPH + H+ (R01775, EC 1.1.1.3). Catalysed by homoserine dehydrogenase: VOLCADRAFT_31472; bifunctional aspartokinase / homoserine dehydrogenase 1: ahd1.
4) L-Homoserine => O-Phospho-L-homoserine. ATP + L-Homoserine <=> ADP + O-Phospho-L-homoserine (R01771, EC 2.7.1.39). Catalysed by homoserine kinase: VOLCADRAFT_94379.
5) O-Phospho-L-homoserine => L-Threonine. O-Phospho-L-homoserine + H2O <=> L-Threonine + Orthophosphate (R01466, EC 4.2.3.1). Catalysed by threonine synthase: VOLCADRAFT_103465.

Serine biosynthesis, glycerate-3P => serine (module M00020, complete in this genome):
1) 3-Phospho-D-glycerate <=> 3-Phosphonooxypyruvate. 3-Phospho-D-glycerate + NAD+ <=> 3-Phosphonooxypyruvate + NADH + H+ (R01513, EC 1.1.1.95). Catalysed by D-3-phosphoglycerate dehydrogenase / 2-oxoglutarate reductase: VOLCADRAFT_107347, VOLCADRAFT_60404.
2) 3-Phosphonooxypyruvate <=> O-Phospho-L-serine. O-Phospho-L-serine + 2-Oxoglutarate <=> 3-Phosphonooxypyruvate + L-Glutamate (R04173, EC 2.6.1.52). Catalysed by phosphoserine aminotransferase: VOLCADRAFT_81234.
3) O-Phospho-L-serine => L-Serine. O-Phospho-L-serine + H2O <=> L-Serine + Orthophosphate (R00582, EC 3.1.3.3). Catalysed by phosphoserine phosphatase: VOLCADRAFT_60933, VOLCADRAFT_88690.

Glycine cleavage system (module M00621, complete in this genome):
1) Glycine + Lipoylprotein <=> [Protein]-S8-aminomethyldihydrolipoyllysine + CO2 (R03425, EC 1.4.4.2). Catalysed by glycine cleavage system P protein (glycine dehydrogenase): VOLCADRAFT_107448.
2) [Protein]-S8-aminomethyldihydrolipoyllysine + Tetrahydrofolate <=> Dihydrolipoylprotein + 5,10-Methylenetetrahydrofolate + Ammonia (R04125, EC 2.1.2.10). Catalysed by glycine cleavage system T protein (aminomethyltransferase): VOLCADRAFT_107582.
3) Dihydrolipoylprotein => Lipoylprotein. Dihydrolipoylprotein + NAD+ <=> Lipoylprotein + NADH + H+ (R03815, EC 1.8.1.4). Catalysed by dihydrolipoyl dehydrogenase: dld2 (VOLCADRAFT_83716), dld1 (VOLCADRAFT_95813).
4) From the substrate of step 2: Glycine + Tetrahydrofolate => Ammonia + 5,10-Methylenetetrahydrofolate. Glycine + Tetrahydrofolate + NAD+ <=> 5,10-Methylenetetrahydrofolate + Ammonia + CO2 + NADH + H+ (R01221, EC 1.4.1.27). Catalysed by glycine cleavage system P protein (glycine dehydrogenase): VOLCADRAFT_107448; dihydrolipoyl dehydrogenase: dld2, dld1; glycine cleavage system T protein (aminomethyltransferase): VOLCADRAFT_107582; glycine cleavage system H protein: VOLCADRAFT_77739.

Further reactions:
- Glycine <=> L-Serine. 5,10-Methylenetetrahydrofolate + Glycine + H2O <=> Tetrahydrofolate + L-Serine (R00945, EC 2.1.2.1). Catalysed by glycine hydroxymethyltransferase: shmt2 (VOLCADRAFT_72779), shmt3 (VOLCADRAFT_81312), shmt1 (VOLCADRAFT_84741).
- L-Serine => Pyruvate. L-Serine <=> Pyruvate + Ammonia (R00220, EC 4.3.1.19). Catalysed by threonine dehydratase: VOLCADRAFT_108615, VOLCADRAFT_88765.
- Betaine aldehyde => Betaine. Betaine aldehyde + NAD+ + H2O <=> Betaine + NADH + 2 H+ (R02565, EC 1.2.1.8). Catalysed by betaine-aldehyde dehydrogenase: VOLCADRAFT_73155.
- Betaine aldehyde => Betaine. Betaine aldehyde + NADP+ + H2O <=> Betaine + NADPH + 2 H+ (R02566, EC 1.2.1.8). Catalysed by betaine-aldehyde dehydrogenase: VOLCADRAFT_73155.
- Glycine => Glyoxylate. Glycine + H2O + Oxygen <=> Glyoxylate + Ammonia + Hydrogen peroxide (R00366, EC 1.4.3.3). Catalysed by D-amino-acid oxidase: VOLCADRAFT_69505.
- Aminoacetone => Methylglyoxal. Aminoacetone + H2O + Oxygen <=> Methylglyoxal + Ammonia + Hydrogen peroxide (R02529, EC 1.4.3.21, 1.4.3.4). Catalysed by monoamine oxidase: VOLCADRAFT_60905; primary-amine oxidase: amx2 (VOLCADRAFT_118485), amx1 (VOLCADRAFT_84774).
- Glycine <=> Glyoxylate. Glycine + 2-Oxoglutarate <=> Glyoxylate + L-Glutamate (R00372, EC 2.6.1.4, 2.6.1.44). Catalysed by alanine-glyoxylate transaminase / (R)-3-amino-2-methylpropionate-pyruvate transaminase: VOLCADRAFT_79310; alanine-glyoxylate transaminase / serine-glyoxylate transaminase / serine-pyruvate transaminase: VOLCADRAFT_74092, VOLCADRAFT_75980; glutamate--glyoxylate aminotransferase: VOLCADRAFT_73258.
- L-Allothreonine => L-2-Amino-3-oxobutanoic acid. L-Allothreonine + NADP+ <=> L-2-Amino-3-oxobutanoic acid + NADPH + H+ (R10851, EC 1.1.1.381). Catalysed by 3-hydroxy acid dehydrogenase / malonic semialdehyde reductase: VOLCADRAFT_94686.
- L-Threonine => 2-Oxobutanoate. L-Threonine <=> 2-Oxobutanoate + Ammonia (R00996, EC 4.3.1.19). Catalysed by threonine dehydratase: VOLCADRAFT_108615, VOLCADRAFT_88765.
- L-Serine <=> Hydroxypyruvate. L-Serine + Pyruvate <=> Hydroxypyruvate + L-Alanine (R00585, EC 2.6.1.51). Catalysed by alanine-glyoxylate transaminase / serine-glyoxylate transaminase / serine-pyruvate transaminase: VOLCADRAFT_74092, VOLCADRAFT_75980.
- L-Serine <=> Glycine. L-Serine + Glyoxylate <=> Hydroxypyruvate + Glycine (R00588, EC 2.6.1.45). Catalysed by alanine-glyoxylate transaminase / serine-glyoxylate transaminase / serine-pyruvate transaminase: VOLCADRAFT_74092, VOLCADRAFT_75980.
- L-Serine <=> D-Serine (R00589, EC 5.1.1.18). Catalysed by serine racemase: VOLCADRAFT_127331.
- L-Serine => L-Tryptophan. L-Serine + Indoleglycerol phosphate <=> L-Tryptophan + D-Glyceraldehyde 3-phosphate + H2O (R02722, EC 4.2.1.20). Catalysed by tryptophan synthase alpha chain: VOLCADRAFT_105923; tryptophan synthase beta chain: VOLCADRAFT_109912.
- D-Glycerate <=> Hydroxypyruvate. D-Glycerate + NAD+ <=> Hydroxypyruvate + NADH + H+ (R01388, EC 1.1.1.29). Catalysed by glycerate dehydrogenase: VOLCADRAFT_89593.
- D-Glycerate => 3-Phospho-D-glycerate. ATP + D-Glycerate <=> ADP + 3-Phospho-D-glycerate (R01514, EC 2.7.1.31). Catalysed by D-glycerate 3-kinase: VOLCADRAFT_94435.
- 2-Phospho-D-glycerate <=> 3-Phospho-D-glycerate (R01518, EC 5.4.2.11, 5.4.2.12). Catalysed by 2,3-bisphosphoglycerate-dependent phosphoglycerate mutase: pgm5 (VOLCADRAFT_96867); 2,3-bisphosphoglycerate-independent phosphoglycerate mutase: pgm1 (VOLCADRAFT_108845), VOLCADRAFT_71079.

Compounds on the reference map, across all species:
CO2; Ammonia; Pyruvate; Glycine; Glyoxylate; L-Aspartate; L-Serine; L-Tryptophan; L-Cysteine; Tetrahydrofolate; 2-Oxobutanoate; Choline; 5,10-Methylenetetrahydrofolate; Hydroxypyruvate; L-Threonine; 3-Phospho-D-glycerate; Sarcosine; D-Glycerate; L-Homoserine; Creatine; 5-Aminolevulinate; L-Aspartate 4-semialdehyde; Methylglyoxal; Betaine aldehyde; Guanidinoacetate; 2-Phospho-D-glycerate; Betaine; D-Serine; 1,3-Diaminopropane; O-Phospho-L-serine; N,N-Dimethylglycine; O-Phospho-L-homoserine; [Protein]-S8-aminomethyldihydrolipoyllysine; Aminoacetone; Lipoylprotein; L-Cystathionine; Phosphatidylserine; Dihydrolipoylprotein; 4-Phospho-L-aspartate; (R)-1-Aminopropan-2-ol; 3-Phosphonooxypyruvate; L-2,4-Diaminobutanoate; L-2-Amino-3-oxobutanoic acid; L-Allothreonine; Ectoine; N(gamma)-Acetyldiaminobutyrate; 5-Hydroxyectoine; N(alpha)-Acetyl-L-2,4-diaminobutyrate

Modules complete in this genome:
- Serine biosynthesis, glycerate-3P => serine (M00020)
- Threonine biosynthesis, aspartate => homoserine => threonine (M00018)
- Glycine cleavage system (M00621)

Related pathways:
- Glycolysis / Gluconeogenesis; Citrate cycle (TCA cycle); Purine metabolism; Alanine, aspartate and glutamate metabolism; Cysteine and methionine metabolism; Valine, leucine and isoleucine biosynthesis; Lysine biosynthesis; Arginine and proline metabolism; Cyanoamino acid metabolism; D-Amino acid metabolism; Glycerophospholipid metabolism; Sphingolipid metabolism; Pyruvate metabolism; Glyoxylate and dicarboxylate metabolism; Propanoate metabolism; Porphyrin metabolism; Sulfur metabolism
